Fatty acid beta-oxidation in Halomonas halmophila

Class: Lipid metabolism. Proteins placed by automatic annotation (unreviewed entries).

Member: long-chain-acyl-CoA dehydrogenase (EC 1.3.8.8); medium-chain acyl-CoA dehydrogenase (EC 1.3.8.7). Genes: fadE (HHA01_10750, A0A4Y4F4T2)
  a long-chain 2,3-saturated fatty acyl-CoA + oxidized [electron-transfer flavoprotein] + H(+) = a long-chain (2E)-enoyl-CoA + reduced [electron-transfer flavoprotein] [RHEA:17721]
  a medium-chain 2,3-saturated fatty acyl-CoA + oxidized [electron-transfer flavoprotein] + H(+) = a medium-chain (2E)-enoyl-CoA + reduced [electron-transfer flavoprotein] [RHEA:14477]
Member: acetyl-CoA C-acyltransferase (EC 2.3.1.16). Genes: fadA (HHA01_24820, A0A4Y4F446)
  an acyl-CoA + acetyl-CoA = a 3-oxoacyl-CoA + CoA [RHEA:21564]
Member: 3-hydroxyacyl-CoA dehydrogenase (EC 1.1.1.35). Genes: fadB (HHA01_24830, A0A4Y4F2D5)
  a (3S)-3-hydroxyacyl-CoA + NAD(+) = a 3-oxoacyl-CoA + NADH + H(+) [RHEA:22432]
